One subsystem of EMBL GEMs Pustulibacterium marinum CGMCC 1 12333, a genome-scale metabolic model of Pustulibacterium marinum CGMCC 1 12333: 5 reactions and 5 genes.
The model file names no subsystems; reactions are grouped by the subsystem or pathway that their identifiers have in BiGG, VMH, KEGG or MetaCyc, so a group may be only a fragment of its pathway.

reaction | equation | compartment | EC | gene rule | PMID
Nicotinate-mononucleotide adenylyltransferase | ATP + Deamino-NAD+ + L-Glutamine + H2O => AMP + L-Glutamate + H+ + Nicotinamide adenine dinucleotide + Diphosphate | cytosol | 6.3.5.1 | WP_093024758.1 or WP_093025651.1 | -
Nicotinamide ribonucleotide phosphohydrolase | H2O + NMN => Phosphate + N Ribosylnicotinamide C11H15N2O5 | cytosol | 3.1.3.5 | WP_093021944.1 or WP_093026287.1 | -
Purine nucleoside phosphorylase | Phosphate + N Ribosylnicotinamide C11H15N2O5 <=> H+ + Nicotinamide + Alpha-D-Ribose 1-phosphate | cytosol | 2.4.2.1 | WP_093026316.1 | -
Nicotinate D-ribonucleotide synthase (ATP) | ATP + Nicotinate D-ribonucleoside => ADP + H+ + Nicotinate D-ribonucleotide | cytosol | 2.7.1.173 | WP_093026287.1 | -
5'-nucleotidase | H2O + Nicotinate D-ribonucleotide => Phosphate + Nicotinate D-ribonucleoside | cytosol | 3.1.3.5 | WP_093021944.1 or WP_093026287.1 | -

Genes: WP_093024758.1, WP_093025651.1, WP_093026287.1, WP_093021944.1, WP_093026316.1

Subsystem: NAD Metabolism